Isopentenyl diphosphate biosynthesis via mevalonate pathway in Neptunomonas concharum

Class: Isoprenoid biosynthesis. Proteins placed by automatic annotation (unreviewed entries).

Other members. Genes: F0U83_11845 (A0A5P1RCK2), mvk (F0U83_11840, A0A5P1RGZ8)
